Organism: Nitrosarchaeum koreense MY1. Proteins placed by automatic annotation (unreviewed entries).

Sub-pathway: D-glyceraldehyde 3-phosphate from glycerone phosphate
Step 1 of 1: triose-phosphate isomerase (EC 5.3.1.1). Genes: tpiA (MY1_1118, F9CX76)
  D-glyceraldehyde 3-phosphate = dihydroxyacetone phosphate [RHEA:18585]

Sub-pathway: pyruvate from D-glyceraldehyde 3-phosphate
Step 2 of 5: phosphoglycerate kinase (EC 2.7.2.3). Genes: pgk (MY1_0458, F9CVC4)
  (2R)-3-phosphoglycerate + ATP = (2R)-3-phospho-glyceroyl phosphate + ADP [RHEA:14801]
Step 4 of 5: phosphopyruvate hydratase (EC 4.2.1.11). Genes: eno (MY1_0276, F9CU46)
  (2R)-2-phosphoglycerate = phosphoenolpyruvate + H2O [RHEA:10164]

Pathway: glycolysis (carbohydrate degradation) in Nitrosarchaeum koreense MY1.
